7,8-dihydroneopterin triphosphate biosynthesis in Clostridium grantii DSM 8605

Class: Cofactor biosynthesis. Proteins placed by automatic annotation (unreviewed entries).

Sub-pathway: 7,8-dihydroneopterin triphosphate from GTP
Step 1 of 1: GTP cyclohydrolase I (EC 3.5.4.16). Genes: folE (SAMN02745207_03272, A0A1M5X204)
  GTP + H2O = 7,8-dihydroneopterin 3'-triphosphate + formate + H(+) [RHEA:17473]
